Heme synthesis in Enterococcus faecalis ERR2221236
Subsystem of AGORA2 Enterococcus faecalis ERR2221236, a genome-scale metabolic model of Enterococcus faecalis ERR2221236, version 2.01. It holds 7 reactions and 2 genes.

- Fe2+ + Protoporphyrin → 2 H+ + Protoheme in the cytosol. Ferrochelatase, Cytosol, encoded by ERR2221236.contigs.RAST.CDS.1323.
- L-Glutamate 1-semialdehyde ⇌ 5-Amino-4-oxopentanoate in the cytosol. glutamate-1-semialdehyde aminotransferase (EC 5.4.3.8), no gene assigned.
- 2 5-Amino-4-oxopentanoate → 2 H2O + H+ + Porphobilinogen in the cytosol. Porphobilinogen Synthase (EC 4.2.1.24), no gene assigned.
- H2O + 4 Porphobilinogen → Hydroxymethylbilane + 4 Ammonium in the cytosol. Hydroxymethylbilane Synthase (EC 2.5.1.61, 4.3.1.8), no gene assigned.
- Hydroxymethylbilane → H2O + Uroporphyrinogen III in the cytosol. Uroporphyrinogen-Iii Synthase (EC 4.2.1.75), no gene assigned.
- 4 H+ + Uroporphyrinogen III → 4 CO2 + Coproporphyrinogen III in the cytosol. Uroporphyrinogen Decarboxylase (Uroporphyrinogen Iii) (EC 4.1.1.37), no gene assigned.
- Coproporphyrinogen III + 2 H+ + O2 → 2 CO2 + 2 H2O + Protoporphyrinogen IX in the cytosol. Coproporphyrinogen Oxidase (O2 Required) (EC 1.3.3.3), encoded by ERR2221236.contigs.RAST.CDS.1787.